# Vesicle trafficking

Organism: Anthoceros agrestis
Source: MapMan bin assignment (PLAZA 5.0)

Vesicle trafficking > ER export trafficking (24):
AagrBONN_evm.TU.Sc2ySwM_368.1973, AagrBONN_evm.TU.Sc2ySwM_344.1223, AagrBONN_evm.TU.Sc2ySwM_344.4674, AagrBONN_evm.TU.Sc2ySwM_368.1972, AagrBONN_evm.TU.Sc2ySwM_344.5599, AagrBONN_evm.TU.Sc2ySwM_117.497, AagrBONN_evm.TU.Sc2ySwM_369.225, AagrBONN_evm.TU.Sc2ySwM_344.1462, AagrBONN_evm.TU.Sc2ySwM_362.569, AagrBONN_evm.TU.Sc2ySwM_362.751, AagrBONN_evm.TU.Sc2ySwM_362.1587, AagrBONN_evm.TU.Sc2ySwM_362.2738, AagrBONN_evm.TU.Sc2ySwM_117.2765, AagrBONN_evm.TU.Sc2ySwM_362.235, AagrBONN_evm.TU.Sc2ySwM_117.496, AagrBONN_evm.TU.Sc2ySwM_344.5600, AagrBONN_evm.TU.Sc2ySwM_362.1580, AagrBONN_evm.TU.Sc2ySwM_117.3828, AagrBONN_evm.TU.Sc2ySwM_228.3974, AagrBONN_evm.TU.Sc2ySwM_344.5601, AagrBONN_evm.TU.Sc2ySwM_228.2396, AagrBONN_evm.TU.Sc2ySwM_117.4108, AagrBONN_evm.TU.Sc2ySwM_228.4129, AagrBONN_evm.TU.Sc2ySwM_344.3371

Vesicle trafficking > Golgi-ER retrograde trafficking (20):
AagrBONN_evm.TU.Sc2ySwM_117.1032, AagrBONN_evm.TU.Sc2ySwM_117.1406, AagrBONN_evm.TU.Sc2ySwM_117.2561, AagrBONN_evm.TU.Sc2ySwM_117.2851, AagrBONN_evm.TU.Sc2ySwM_117.3440, AagrBONN_evm.TU.Sc2ySwM_117.3836, AagrBONN_evm.TU.Sc2ySwM_228.2368, AagrBONN_evm.TU.Sc2ySwM_228.4615, AagrBONN_evm.TU.Sc2ySwM_228.612, AagrBONN_evm.TU.Sc2ySwM_344.1951, AagrBONN_evm.TU.Sc2ySwM_344.2187, AagrBONN_evm.TU.Sc2ySwM_344.2190, AagrBONN_evm.TU.Sc2ySwM_344.2373, AagrBONN_evm.TU.Sc2ySwM_344.4133, AagrBONN_evm.TU.Sc2ySwM_344.4134, AagrBONN_evm.TU.Sc2ySwM_344.5215, AagrBONN_evm.TU.Sc2ySwM_362.1567, AagrBONN_evm.TU.Sc2ySwM_362.2951, AagrBONN_evm.TU.Sc2ySwM_368.2435, AagrBONN_evm.TU.Sc2ySwM_368.371

Vesicle trafficking > post-Golgi trafficking (174):
AagrBONN_evm.TU.Sc2ySwM_228.1111, AagrBONN_evm.TU.Sc2ySwM_344.1927, AagrBONN_evm.TU.Sc2ySwM_344.3846, AagrBONN_evm.TU.Sc2ySwM_344.4984, AagrBONN_evm.TU.Sc2ySwM_362.1584, AagrBONN_evm.TU.Sc2ySwM_117.44, AagrBONN_evm.TU.Sc2ySwM_228.1661, AagrBONN_evm.TU.Sc2ySwM_344.1820, AagrBONN_evm.TU.Sc2ySwM_362.1503, AagrBONN_evm.TU.Sc2ySwM_228.4889, AagrBONN_evm.TU.Sc2ySwM_344.1638, AagrBONN_evm.TU.Sc2ySwM_228.5613, AagrBONN_evm.TU.Sc2ySwM_117.2557, AagrBONN_evm.TU.Sc2ySwM_368.2797, AagrBONN_evm.TU.Sc2ySwM_344.4101, AagrBONN_evm.TU.Sc2ySwM_368.2742, AagrBONN_evm.TU.Sc2ySwM_344.3347, AagrBONN_evm.TU.Sc2ySwM_368.1888, AagrBONN_evm.TU.Sc2ySwM_344.2592, AagrBONN_evm.TU.Sc2ySwM_344.719, AagrBONN_evm.TU.Sc2ySwM_368.2337, AagrBONN_evm.TU.Sc2ySwM_362.2876, AagrBONN_evm.TU.Sc2ySwM_362.1685, AagrBONN_evm.TU.Sc2ySwM_344.4220, AagrBONN_evm.TU.Sc2ySwM_228.2961,
AagrBONN_evm.TU.Sc2ySwM_117.2903, AagrBONN_evm.TU.Sc2ySwM_228.3586, AagrBONN_evm.TU.Sc2ySwM_368.2161, AagrBONN_evm.TU.Sc2ySwM_117.2426, AagrBONN_evm.TU.Sc2ySwM_228.2159, AagrBONN_evm.TU.Sc2ySwM_117.2303, AagrBONN_evm.TU.Sc2ySwM_362.2422, AagrBONN_evm.TU.Sc2ySwM_228.3008, AagrBONN_evm.TU.Sc2ySwM_228.3481, AagrBONN_evm.TU.Sc2ySwM_368.1978, AagrBONN_evm.TU.Sc2ySwM_362.1588, AagrBONN_evm.TU.Sc2ySwM_228.4803, AagrBONN_evm.TU.Sc2ySwM_368.767, AagrBONN_evm.TU.Sc2ySwM_368.2497, AagrBONN_evm.TU.Sc2ySwM_368.670, AagrBONN_evm.TU.Sc2ySwM_228.4114, AagrBONN_evm.TU.Sc2ySwM_117.1254, AagrBONN_evm.TU.Sc2ySwM_228.821, AagrBONN_evm.TU.Sc2ySwM_362.543, AagrBONN_evm.TU.Sc2ySwM_228.1566, AagrBONN_evm.TU.Sc2ySwM_344.2130, AagrBONN_evm.TU.Sc2ySwM_344.4434, AagrBONN_evm.TU.Sc2ySwM_368.1528, AagrBONN_evm.TU.Sc2ySwM_228.3760, AagrBONN_evm.TU.Sc2ySwM_117.1842,
AagrBONN_evm.TU.Sc2ySwM_228.5566, AagrBONN_evm.TU.Sc2ySwM_117.81, AagrBONN_evm.TU.Sc2ySwM_368.1240, AagrBONN_evm.TU.Sc2ySwM_368.2653, AagrBONN_evm.TU.Sc2ySwM_340.362, AagrBONN_evm.TU.Sc2ySwM_344.3625, AagrBONN_evm.TU.Sc2ySwM_368.858, AagrBONN_evm.TU.Sc2ySwM_362.2465, AagrBONN_evm.TU.Sc2ySwM_228.1541, AagrBONN_evm.TU.Sc2ySwM_228.1000, AagrBONN_evm.TU.Sc2ySwM_117.107, AagrBONN_evm.TU.Sc2ySwM_228.1801, AagrBONN_evm.TU.Sc2ySwM_344.2308, AagrBONN_evm.TU.Sc2ySwM_228.2992, AagrBONN_evm.TU.Sc2ySwM_340.363, AagrBONN_evm.TU.Sc2ySwM_344.3299, AagrBONN_evm.TU.Sc2ySwM_368.726, AagrBONN_evm.TU.Sc2ySwM_228.3889, AagrBONN_evm.TU.Sc2ySwM_362.1416, AagrBONN_evm.TU.Sc2ySwM_368.2062, AagrBONN_evm.TU.Sc2ySwM_228.1544, AagrBONN_evm.TU.Sc2ySwM_228.3553, AagrBONN_evm.TU.Sc2ySwM_344.3572, AagrBONN_evm.TU.Sc2ySwM_368.539, AagrBONN_evm.TU.Sc2ySwM_228.283,
AagrBONN_evm.TU.Sc2ySwM_117.1003, AagrBONN_evm.TU.Sc2ySwM_344.3875, AagrBONN_evm.TU.Sc2ySwM_344.3491, AagrBONN_evm.TU.Sc2ySwM_228.3479, AagrBONN_evm.TU.Sc2ySwM_228.1395, AagrBONN_evm.TU.Sc2ySwM_117.2708, AagrBONN_evm.TU.Sc2ySwM_368.741, AagrBONN_evm.TU.Sc2ySwM_340.480, AagrBONN_evm.TU.Sc2ySwM_362.869, AagrBONN_evm.TU.Sc2ySwM_228.3730, AagrBONN_evm.TU.Sc2ySwM_117.1017, AagrBONN_evm.TU.Sc2ySwM_344.991, AagrBONN_evm.TU.Sc2ySwM_228.4198, AagrBONN_evm.TU.Sc2ySwM_368.142, AagrBONN_evm.TU.Sc2ySwM_362.2138, AagrBONN_evm.TU.Sc2ySwM_344.5277, AagrBONN_evm.TU.Sc2ySwM_368.171, AagrBONN_evm.TU.Sc2ySwM_344.3227, AagrBONN_evm.TU.Sc2ySwM_228.5612, AagrBONN_evm.TU.Sc2ySwM_368.1431, AagrBONN_evm.TU.Sc2ySwM_228.2680, AagrBONN_evm.TU.Sc2ySwM_369.444, AagrBONN_evm.TU.Sc2ySwM_369.331, AagrBONN_evm.TU.Sc2ySwM_362.567, AagrBONN_evm.TU.Sc2ySwM_228.2385,
AagrBONN_evm.TU.Sc2ySwM_228.4982, AagrBONN_evm.TU.Sc2ySwM_228.4577, AagrBONN_evm.TU.Sc2ySwM_340.407, AagrBONN_evm.TU.Sc2ySwM_117.1246, AagrBONN_evm.TU.Sc2ySwM_228.4575, AagrBONN_evm.TU.Sc2ySwM_117.1231, AagrBONN_evm.TU.Sc2ySwM_344.3213, AagrBONN_evm.TU.Sc2ySwM_228.1231, AagrBONN_evm.TU.Sc2ySwM_228.3510, AagrBONN_evm.TU.Sc2ySwM_117.2712, AagrBONN_evm.TU.Sc2ySwM_228.1884, AagrBONN_evm.TU.Sc2ySwM_344.927, AagrBONN_evm.TU.Sc2ySwM_228.430, AagrBONN_evm.TU.Sc2ySwM_344.4184, AagrBONN_evm.TU.Sc2ySwM_228.3123, AagrBONN_evm.TU.Sc2ySwM_362.2593, AagrBONN_evm.TU.Sc2ySwM_344.163, AagrBONN_evm.TU.Sc2ySwM_117.1625, AagrBONN_evm.TU.Sc2ySwM_368.256, AagrBONN_evm.TU.Sc2ySwM_368.2255, AagrBONN_evm.TU.Sc2ySwM_344.3628, AagrBONN_evm.TU.Sc2ySwM_368.1411, AagrBONN_evm.TU.Sc2ySwM_368.1701, AagrBONN_evm.TU.Sc2ySwM_344.3361, AagrBONN_evm.TU.Sc2ySwM_344.4779,
AagrBONN_evm.TU.Sc2ySwM_117.3374, AagrBONN_evm.TU.Sc2ySwM_368.430, AagrBONN_evm.TU.Sc2ySwM_369.3, AagrBONN_evm.TU.Sc2ySwM_117.2536, AagrBONN_evm.TU.Sc2ySwM_368.1631, AagrBONN_evm.TU.Sc2ySwM_228.2838, AagrBONN_evm.TU.Sc2ySwM_368.2705, AagrBONN_evm.TU.Sc2ySwM_117.3068, AagrBONN_evm.TU.Sc2ySwM_368.928, AagrBONN_evm.TU.Sc2ySwM_362.362, AagrBONN_evm.TU.Sc2ySwM_117.2271, AagrBONN_evm.TU.Sc2ySwM_368.2727, AagrBONN_evm.TU.Sc2ySwM_228.3851, AagrBONN_evm.TU.Sc2ySwM_362.920, AagrBONN_evm.TU.Sc2ySwM_362.2842, AagrBONN_evm.TU.Sc2ySwM_344.5527, AagrBONN_evm.TU.Sc2ySwM_117.1571, AagrBONN_evm.TU.Sc2ySwM_228.4877, AagrBONN_evm.TU.Sc2ySwM_228.842, AagrBONN_evm.TU.Sc2ySwM_228.4333, AagrBONN_evm.TU.Sc2ySwM_117.3206, AagrBONN_evm.TU.Sc2ySwM_228.5664, AagrBONN_evm.TU.Sc2ySwM_368.191, AagrBONN_evm.TU.Sc2ySwM_344.2563, AagrBONN_evm.TU.Sc2ySwM_228.2954,
AagrBONN_evm.TU.Sc2ySwM_368.3326, AagrBONN_evm.TU.Sc2ySwM_117.314, AagrBONN_evm.TU.Sc2ySwM_344.813, AagrBONN_evm.TU.Sc2ySwM_117.3822, AagrBONN_evm.TU.Sc2ySwM_344.2055, AagrBONN_evm.TU.Sc2ySwM_344.2633, AagrBONN_evm.TU.Sc2ySwM_228.3812, AagrBONN_evm.TU.Sc2ySwM_368.1980, AagrBONN_evm.TU.Sc2ySwM_340.402, AagrBONN_evm.TU.Sc2ySwM_228.5270, AagrBONN_evm.TU.Sc2ySwM_117.1036, AagrBONN_evm.TU.Sc2ySwM_344.2849, AagrBONN_evm.TU.Sc2ySwM_344.1969, AagrBONN_evm.TU.Sc2ySwM_228.3324, AagrBONN_evm.TU.Sc2ySwM_117.2914, AagrBONN_evm.TU.Sc2ySwM_368.2737, AagrBONN_evm.TU.Sc2ySwM_362.853, AagrBONN_evm.TU.Sc2ySwM_368.859, AagrBONN_evm.TU.Sc2ySwM_368.655, AagrBONN_evm.TU.Sc2ySwM_368.1529, AagrBONN_evm.TU.Sc2ySwM_344.5458, AagrBONN_evm.TU.Sc2ySwM_117.438, AagrBONN_evm.TU.Sc2ySwM_344.1573, AagrBONN_evm.TU.Sc2ySwM_228.2998

Vesicle trafficking > endocytic trafficking (37):
AagrBONN_evm.TU.Sc2ySwM_117.1300, AagrBONN_evm.TU.Sc2ySwM_117.147, AagrBONN_evm.TU.Sc2ySwM_117.2591, AagrBONN_evm.TU.Sc2ySwM_117.426, AagrBONN_evm.TU.Sc2ySwM_117.675, AagrBONN_evm.TU.Sc2ySwM_228.1874, AagrBONN_evm.TU.Sc2ySwM_228.2325, AagrBONN_evm.TU.Sc2ySwM_228.2425, AagrBONN_evm.TU.Sc2ySwM_228.3662, AagrBONN_evm.TU.Sc2ySwM_228.3779, AagrBONN_evm.TU.Sc2ySwM_228.448, AagrBONN_evm.TU.Sc2ySwM_228.4795, AagrBONN_evm.TU.Sc2ySwM_228.5103, AagrBONN_evm.TU.Sc2ySwM_228.5837, AagrBONN_evm.TU.Sc2ySwM_228.646, AagrBONN_evm.TU.Sc2ySwM_340.388, AagrBONN_evm.TU.Sc2ySwM_344.2286, AagrBONN_evm.TU.Sc2ySwM_344.2534, AagrBONN_evm.TU.Sc2ySwM_344.2644, AagrBONN_evm.TU.Sc2ySwM_362.1150, AagrBONN_evm.TU.Sc2ySwM_362.1273, AagrBONN_evm.TU.Sc2ySwM_362.2636, AagrBONN_evm.TU.Sc2ySwM_362.2683, AagrBONN_evm.TU.Sc2ySwM_362.2861, AagrBONN_evm.TU.Sc2ySwM_368.1035,
AagrBONN_evm.TU.Sc2ySwM_368.1196, AagrBONN_evm.TU.Sc2ySwM_368.1214, AagrBONN_evm.TU.Sc2ySwM_368.1359, AagrBONN_evm.TU.Sc2ySwM_368.1596, AagrBONN_evm.TU.Sc2ySwM_368.1760, AagrBONN_evm.TU.Sc2ySwM_368.224, AagrBONN_evm.TU.Sc2ySwM_368.2417, AagrBONN_evm.TU.Sc2ySwM_368.2476, AagrBONN_evm.TU.Sc2ySwM_369.469, AagrBONN_evm.TU.Sc2ySwM_369.470__471, AagrBONN_evm.TU.Sc2ySwM_369.516, AagrBONN_evm.TU.Sc2ySwM_369.549

Vesicle trafficking > exocytic trafficking (20):
- AagrBONN_evm.TU.Sc2ySwM_368.1225
- AagrBONN_evm.TU.Sc2ySwM_362.2680
- AagrBONN_evm.TU.Sc2ySwM_344.4848
- AagrBONN_evm.TU.Sc2ySwM_362.1638
- AagrBONN_evm.TU.Sc2ySwM_228.1675
- AagrBONN_evm.TU.Sc2ySwM_344.702
- AagrBONN_evm.TU.Sc2ySwM_344.1263
- AagrBONN_evm.TU.Sc2ySwM_228.3902
- AagrBONN_evm.TU.Sc2ySwM_117.1499
- AagrBONN_evm.TU.Sc2ySwM_368.2777
- AagrBONN_evm.TU.Sc2ySwM_228.2748
- AagrBONN_evm.TU.Sc2ySwM_344.5035
- AagrBONN_evm.TU.Sc2ySwM_117.807
- AagrBONN_evm.TU.Sc2ySwM_117.1498
- AagrBONN_evm.TU.Sc2ySwM_117.3182
- AagrBONN_evm.TU.Sc2ySwM_228.4637
- AagrBONN_evm.TU.Sc2ySwM_228.1666
- AagrBONN_evm.TU.Sc2ySwM_362.1439
- AagrBONN_evm.TU.Sc2ySwM_368.2341
- AagrBONN_evm.TU.Sc2ySwM_228.2372

Identifier: 22
Child terms with annotated genes: Vesicle trafficking > ER export trafficking (24); Vesicle trafficking > Golgi-ER retrograde trafficking (20); Vesicle trafficking > post-Golgi trafficking (174); Vesicle trafficking > endocytic trafficking (37); Vesicle trafficking > exocytic trafficking (20)
